# Ascorbate and aldarate metabolism - Methylomonas montana
KEGG pathway mmot00053
Organism: Methylomonas montana (Prokaryotes > Bacteria > other Gammaproteobacteria > Methylomonas)
The steps and any description are KEGG's general ones. This genome's genes are matched to them by orthology.
Class: Metabolism > Carbohydrate metabolism

[UDP-GlcA/GalA biosynthesis, UDP-Glc => UDP-GlcA => UDP-GalA (module M00999, complete in this genome)]
Step 1: UDP-glucose => UDP-glucuronate. UDP-glucose + H2O + 2 NAD+ <=> UDP-glucuronate + 2 NADH + 2 H+ (R00286, EC 1.1.1.22). Catalysed by UDPglucose 6-dehydrogenase: QZJ86_01395.
Step 2: UDP-glucuronate <=> UDP-D-galacturonate (R01385, EC 5.1.3.6). Catalysed by UDP-glucuronate 4-epimerase: QZJ86_07015.

[Further reactions]
  L-Gulonate <=> L-Gulono-1,4-lactone. L-Gulono-1,4-lactone + H2O <=> L-Gulonate (R02933, EC 3.1.1.17). Catalysed by gluconolactonase: QZJ86_07240.

[Modules complete in this genome]
  UDP-GlcA/GalA biosynthesis, UDP-Glc => UDP-GlcA => UDP-GalA (M00999)
